Protein lipoylation via endogenous pathway in Mucilaginibacter rubeus

Class: Protein modification. Proteins placed by automatic annotation (unreviewed entries).

Sub-pathway: protein N(6)-(lipoyl)lysine from octanoyl-[acyl-carrier-protein]
Step 1 of 2: lipoyl(octanoyl) transferase (EC 2.3.1.181). Genes: lipB (DEO27_022425, A0A5C1I456)
  octanoyl-[ACP] + L-lysyl-[protein] = N(6)-octanoyl-L-lysyl-[protein] + holo-[ACP] + H(+) [RHEA:17665]
Step 2 of 2: lipoyl synthase (EC 2.8.1.8). Genes: lipA (DEO27_022660, A0A5C1I3B2)
  [[Fe-S] cluster scaffold protein carrying a second [4Fe-4S](2+) cluster] + N(6)-octanoyl-L-lysyl-[protein] + 2 oxidized [2Fe-2S]-[ferredoxin] + 2 S-adenosyl-L-methionine + 4 H(+) = [[Fe-S] cluster scaffold protein] + N(6)-[(R)-dihydrolipoyl]-L-lysyl-[protein] + 4 Fe(3+) + 2 hydrogen sulfide + 2 5'-deoxyadenosine + 2 L-methionine + 2 reduced [2Fe-2S]-[ferredoxin] [RHEA:16585]
